Organism: Rattus norvegicus (translated from human by orthology)
Evidence: text mining, prediction, high-throughput screens or automatic expansion of pathway diagrams; not curated as such by hand

Text-mined or predicted regulation:
1. E2f4 regulates transcription of [this gene product] [HTRIdb, PAZAR, DoRothEA confidence D; PMID 17531812]
2. Transcription factors without a cited paper, each regulates transcription of [this gene product]: A0A8I5ZMQ8, Egr1, Ets1, Gata3, Tfap2c, Tp53 [PAZAR, DoRothEA confidence D]; Foxp1 [ARACNe-GTEx, PAZAR, DoRothEA confidence D]; Zfx [ReMap, DoRothEA confidence D]

Target: A6KCH5
Identifier: A6KCH5